Murein Biosynthesis in Aeromicrobium marinum DSM 15272
Subsystem of EMBL GEMs Aeromicrobium marinum DSM 15272, a genome-scale metabolic model of Aeromicrobium marinum DSM 15272. It holds 5 reactions and 4 genes.
The model file names no subsystems; reactions are grouped by the subsystem or pathway that their identifiers have in BiGG, VMH, KEGG or MetaCyc, so a group may be only a fragment of its pathway.

1. Murein polymerizing transglycosylase
   2 Undecaprenyl-diphospho-N-acetylmuramoyl-(N-acetylglucosamine)-L-ala-D-glu-meso-2,6-diaminopimeloyl-D-ala-D-ala [cytosol] => 2 H+ [cytosol] + 2 Undecaprenyl diphosphate [cytosol] + Two linked disacharide pentapeptide murein units (uncrosslinked, middle of chain) [periplasm]
   Genes: WP_007078079.1 or WP_083788935.1

2. Murein crosslinking transpeptidase 1A:(A2pm->D-ala) (periplasm)
   Two linked disacharide pentapeptide murein units (uncrosslinked, middle of chain) => D-Alanine + Two disacharide linked murein units, pentapeptide crosslinked tetrapeptide (A2pm->D-ala) (middle of chain)  (periplasm)
   Genes: WP_007079325.1

3. Murein D,D-carboxypeptidase (murein5px4p) (periplasm), EC 3.4.16.4
   H2O + Two disacharide linked murein units, pentapeptide crosslinked tetrapeptide (A2pm->D-ala) (middle of chain) => D-Alanine + Two disacharide linked murein units, tetrapeptide corsslinked tetrapeptide (A2pm->D-ala) (middle of chain)  (periplasm)
   Genes: WP_050760953.1

4. Murein D,D-carboxypeptidase (murein5p5p) (periplasm), EC 3.4.16.4
   H2O + Two linked disacharide pentapeptide murein units (uncrosslinked, middle of chain) => D-Alanine + Two linked disacharide pentapeptide and tetrapeptide murein units (uncrosslinked, middle of chain)  (periplasm)
   Genes: WP_050760953.1

5. Murein D,D-carboxypeptidase (murein5p4p) (periplasm), EC 3.4.16.4
   H2O + Two linked disacharide pentapeptide and tetrapeptide murein units (uncrosslinked, middle of chain) => D-Alanine + Two linked disacharide tetrapeptide murein units (uncrosslinked, middle of chain)  (periplasm)
   Genes: WP_050760953.1

Genes: WP_007079325.1, WP_050760953.1, WP_007078079.1, WP_083788935.1